RIG-I-like receptor signaling pathway - Leptonychotes weddellii (Weddell seal)
KEGG pathway lww04622
Organism: Leptonychotes weddellii (Weddell seal) (Eukaryotes > Animals > Mammals > Carnivora)
Genes are placed on KEGG's reference pathway by orthology. The organism may not use every step.
Class: Organismal Systems > Immune system

Specific families of pattern recognition receptors are responsible for detecting viral pathogens and generating innate immune responses. Non-self RNA appearing in a cell as a result of intracellular viral replication is recognized by a family of cytosolic RNA helicases termed RIG-I-like receptors (RLRs). The RLR proteins include RIG-I, MDA5, and LGP2 and are expressed in both immune and nonimmune cells. Upon recognition of viral nucleic acids, RLRs recruit specific intracellular adaptor proteins to initiate signaling pathways that lead to the synthesis of type I interferon and other inflammatory cytokines, which are important for eliminating viruses.

## Interactions and regulation (reference wiring, genes placed by orthology)
- Key: -> activation, -| inhibition, => induced expression, =| repressed expression, --- binding, -+- dissociation, ..> indirect effect, -/- lost interaction, ... state change.
- TRIM25 -> RIGI (ubiquitination)
- RIGI -> MAVS
- MAVS --- TRADD; TRAF2/102736169 [TRAF2]; TRAF6
- TRADD --- TANK; the complex of FADD + RIPK1
- TRAF2/102736169 [TRAF2] -> MAP3K7
- MAP3K7 -> NFKB1/RELA; MAPK14 group (MAPK14, MAPK13, MAPK11, MAPK12) (indirect effect)
- NFKB1/RELA => 102748540 [IFNA] group (102748540 [IFNA], 102747471 [IFNA], 102747757 [IFNA], 102750324 [IFNA], 102727550 [IFNA], 102749740 [IFNA]); IFNB1; 102728156 [IFNW]; IFNE; IFNK; CXCL8; TNF; IL12A/IL12B; CXCL10
- TRAF6 -> MAP3K1
- MAP3K1 -> NFKB1/RELA; MAPK8/MAPK10; MAPK14 group (indirect effect)
- CYLD -| RIGI
- RNF125 -| RIGI (ubiquitination)
- ISG15 --- RIGI
- the complex of ATG5 + ATG12 --- RIGI; MAVS
- STING1 --- MAVS
- SIKE1 -| IKBKE
- DDX3X --- TBK1
- PIN1 --- IRF3
- IRF3 => 102748540 [IFNA] group; IFNB1; 102728156 [IFNW]; IFNE; IFNK
- ADAR -| RNA
- DHX58 -| RIGI
- DHX58 -> IFIH1
- IFIH1 -> MAVS
- TKFC -| IFIH1
- RNF125 -| IFIH1 (ubiquitination)
- ZNFX1 -> MAVS
- NLRX1 -| MAVS
- the complex of TANK + AZI2 + TBKBP1 -> IKBKG
- the complex of IKBKE + TBK1 + IKBKG -> IRF3; IRF7 (phosphorylation)
- IRF7 => 102748540 [IFNA] group; IFNB1; 102728156 [IFNW]; IFNE; IFNK
- FADD -> CASP8
- CASP8 -> the complex of CHUK + IKBKB + IKBKG (indirect effect)
- IKBKB phosphorylates NFKBIB/NFKBIA
- NFKBIB/NFKBIA -+- NFKB1/RELA

## Genes
- RIGI (102746318): probable ATP-dependent RNA helicase DDX58 [K12646; EC 5.6.2.6]
- IFIH1 (102744424): interferon-induced helicase C domain-containing protein 1 [K12647; EC 5.6.2.6]
- ZNFX1 (102746754): NFX1-type zinc finger-containing protein 1 [K27391]
- MAVS (102727031): LOW QUALITY PROTEIN: mitochondrial antiviral-signaling protein [K12648]
- DHX58 (102742984): probable ATP-dependent RNA helicase DHX58 [K12649; EC 5.6.2.6]
- TANK (102743078): TRAF family member-associated NF-kappa-B activator isoform X2 [K12650]
- AZI2 (102744968): 5-azacytidine-induced protein 2 [K12651]
- TBKBP1 (102738125): TANK-binding kinase 1-binding protein 1 [K12652]
- IKBKG (102742694): NF-kappa-B essential modulator [K07210]
- TBK1 (102749350): serine/threonine-protein kinase TBK1 [K05410; EC 2.7.11.10]
- IKBKE (102748381): inhibitor of nuclear factor kappa-B kinase subunit epsilon [K07211; EC 2.7.11.10]
- IRF3 (102732139): interferon regulatory factor 3 isoform X1 [K05411]
- IRF7 (102737602): interferon regulatory factor 7 isoform X3 [K09447]
- 102748540: LOW QUALITY PROTEIN: interferon alpha-14 [K05414]
- 102747471: interferon alpha-1/2-like [K05414]
- 102747757: interferon alpha-1/2-like [K05414]
- 102750324: interferon alpha-2-like [K05414]
- 102727550: interferon alpha-1/2-like [K05414]
- 102749740: LOW QUALITY PROTEIN: interferon alpha-2-like [K05414]
- IFNB1 (102748842): interferon beta [K05415]
- 102728156: LOW QUALITY PROTEIN: interferon omega-1-like [K05440]
- IFNE (102726941): interferon epsilon [K05442]
- IFNK (102737391): interferon kappa [K05441]
- TRADD (102750365): tumor necrosis factor receptor type 1-associated DEATH domain protein isoform X1 [K03171]
- FADD (102737084): FAS-associated death domain protein [K02373]
- RIPK1 (102727515): receptor-interacting serine/threonine-protein kinase 1 [K02861; EC 2.7.11.1]
- CASP8 (102733039): caspase-8 [K04398; EC 3.4.22.61]
- CHUK (102728853): inhibitor of nuclear factor kappa-B kinase subunit alpha isoform X1 [K04467; EC 2.7.11.10]
- IKBKB (102750184): inhibitor of nuclear factor kappa-B kinase subunit beta isoform X2 [K07209; EC 2.7.11.10]
- NFKBIB (102732489): NF-kappa-B inhibitor beta [K02581]
- NFKBIA (102725682): NF-kappa-B inhibitor alpha [K04734]
- NFKB1 (102732435): nuclear factor NF-kappa-B p105 subunit-like [K02580]
- RELA (102739707): transcription factor p65 [K04735]
- 102736169: TNF receptor-associated factor 2-like [K03173; EC 2.3.2.27]
- TRAF2 (102738552): TNF receptor-associated factor 2-like [K03173; EC 2.3.2.27]
- MAP3K7 (102741918): mitogen-activated protein kinase kinase kinase 7 [K04427; EC 2.7.11.25]
- TRAF6 (102728739): TNF receptor-associated factor 6 [K03175; EC 2.3.2.27]
- MAP3K1 (102748780): mitogen-activated protein kinase kinase kinase 1 [K04416; EC 2.7.11.25]
- MAPK8 (102739504): mitogen-activated protein kinase 8 isoform X1 [K04440; EC 2.7.11.24]
- MAPK10 (102733548): mitogen-activated protein kinase 10 isoform X1 [K04440; EC 2.7.11.24]
- MAPK14 (102746987): mitogen-activated protein kinase 14 isoform X1 [K04441; EC 2.7.11.24]
- MAPK13 (115942902): mitogen-activated protein kinase 13 [K04441; EC 2.7.11.24]
- MAPK11 (102738377): mitogen-activated protein kinase 11 [K04441; EC 2.7.11.24]
- MAPK12 (102725695): mitogen-activated protein kinase 12 [K04441; EC 2.7.11.24]
- CXCL8 (102737756): interleukin-8 [K10030]
- TNF (102743506): tumor necrosis factor [K03156]
- IL12A (102738603): interleukin-12 subunit alpha [K05406]
- IL12B (102740807): interleukin-12 subunit beta [K05425]
- CXCL10 (102740919): C-X-C motif chemokine 10 [K12671]
- ADAR (102742882): double-stranded RNA-specific adenosine deaminase isoform X2 [K12968; EC 3.5.4.37]
- TRIM25 (102749328): E3 ubiquitin/ISG15 ligase TRIM25 [K10652; EC 2.3.2.27]
- CYLD (102747499): ubiquitin carboxyl-terminal hydrolase CYLD isoform X1 [K08601; EC 3.4.19.12]
- RNF125 (102732009): E3 ubiquitin-protein ligase RNF125 [K12170; EC 2.3.2.27]
- ISG15 (102728615): ubiquitin-like protein ISG15 [K12159]
- ATG5 (102732997): autophagy protein 5 [K08339]
- ATG12 (102731673): ubiquitin-like protein ATG12 isoform X1 [K08336]
- NLRX1 (102739816): NLR family member X1 isoform X1 [K12653]
- STING1 (102733154): stimulator of interferon genes protein isoform X1 [K12654]
- OTUD5 (102737800): OTU domain-containing protein 5 isoform X1 [K12655; EC 3.4.19.12]
- SIKE1 (102745924): suppressor of IKBKE 1 isoform X1 [K12656]
- DDX3X (102748977): ATP-dependent RNA helicase DDX3X isoform X1 [K11594; EC 5.6.2.7]
- PIN1 (102738497): peptidyl-prolyl cis-trans isomerase NIMA-interacting 1 [K09578; EC 5.2.1.8]
- TKFC (102736233): triokinase/FMN cyclase isoform X1 [K00863; EC 2.7.1.28, 2.7.1.29, 4.6.1.15]

## Compounds on the reference map, across all species
RNA

## Related pathways
- MAPK signaling pathway; Ubiquitin mediated proteolysis; Apoptosis; JAK-STAT signaling pathway
